MapMan bin: Photosynthesis > photophosphorylation > chlororespiration > NADH dehydrogenase-like (NDH) complex > lumen subcomplex L > component PnsL2/PQL1
Species: Digitaria exilis
Database: MapMan bin assignment (PLAZA 5.0)
Identifier: 1.1.8.1.4.2
Parent bin: Photosynthesis > photophosphorylation > chlororespiration > NADH dehydrogenase-like (NDH) complex > lumen subcomplex L

Genes assigned to this bin (2):
- Dexi1A01G0018250
- Dexi1B01G0017120
